Pathway: Streptomycin biosynthesis - Leminorella richardii
KEGG pathway lri00521
Organism: Leminorella richardii (Prokaryotes > Bacteria > Enterobacteria > Leminorella)
Genes are placed on KEGG's reference pathway by orthology. The organism may not use every step.
Class: Metabolism > Biosynthesis of other secondary metabolites

## dTDP-L-Rha biosynthesis, Glc-1P => dTDP-L-Rha (module M00793, partly present)
1) D-Glucose 1-phosphate => dTDP-glucose. dTTP + D-Glucose 1-phosphate <=> Diphosphate + dTDP-glucose (R02328, EC 2.7.7.24). Catalysed by glucose-1-phosphate thymidylyltransferase: rmlA2 (NCTC12151_03588).
2) dTDP-glucose => dTDP-4-oxo-6-deoxy-D-glucose. dTDP-glucose <=> dTDP-4-oxo-6-deoxy-D-glucose + H2O (R06513, EC 4.2.1.46). Catalysed by dTDP-glucose 4,6-dehydratase: rffG (NCTC12151_03589).
3) dTDP-4-oxo-6-deoxy-D-glucose => dTDP-4-dehydro-beta-L-rhamnose. Reaction R06514. No gene is listed for this step.
4) dTDP-4-dehydro-beta-L-rhamnose => dTDP-L-rhamnose. Reaction R02777. No gene is listed for this step.

## Further reactions
  D-Glucose 1-phosphate <=> D-Glucose 6-phosphate (R08639, EC 5.4.2.2). Catalysed by phosphoglucomutase: pgm (NCTC12151_02203).
  1D-myo-Inositol 3-phosphate => myo-Inositol. 1D-myo-Inositol 3-phosphate + H2O <=> myo-Inositol + Orthophosphate (R01187, EC 3.1.3.25). Catalysed by myo-inositol-1(or 4)-monophosphatase: suhB (NCTC12151_00862).
